One subsystem of AGORA2 Escherichia coli Mt1B1, a genome-scale metabolic model of Escherichia coli Mt1B1, version 2.01: 27 reactions and 23 genes.

1. (R)-2,3-Dihydroxy-3-methylpentanoate:NADP+ oxidoreductase, EC 1.1.1.86
   (R)-2,3-Dihydroxy-3-methylpentanoate + Nicotinamide adenine dinucleotide phosphate <-> (R)-3-Hydroxy-3-methyl-2-oxopentanoate + proton + Nicotinamide adenine dinucleotide phosphate - reduced  (cytosol)
   Genes: Escherichia_coli_Mt1B1__.RAST.CDS.675

2. (S)-2-Aceto-2-hydroxybutanoate isomerase, EC 1.1.1.86, 5.4.99.3
   (S)-2-Aceto-2-hydroxybutanoate <-> (R)-3-Hydroxy-3-methyl-2-oxopentanoate  (cytosol)
   Genes: Escherichia_coli_Mt1B1__.RAST.CDS.675

3. acyl-CoA dehydrogenase (Isobutiryl-CoA), EC 1.3.8.1
   2 isobutyryl-CoA(4-) + O2 -> 2 2-Methylprop-2-enoyl-CoA + 2 Water  (cytosol)
   Genes: Escherichia_coli_Mt1B1__.RAST.CDS.4605

4. dihydroxy-acid dehydratase (2,3-dihydroxy-3-methylbutanoate), EC 4.2.1.9
   (R)-2,3-Dihydroxy-3-methylbutanoate -> 3-methyl-2-oxobutanoate + Water  (cytosol)
   Genes: Escherichia_coli_Mt1B1__.RAST.CDS.678

5. 3-methyl-2-oxobutanoate synthase, EC 2.3.3.13, 4.1.3.12
   3-Carboxy-3-hydroxy-4-methylpentanoate + Coenzyme A + proton <-> 3-methyl-2-oxobutanoate + Acetyl-CoA + Water  (cytosol)
   Genes: Escherichia_coli_Mt1B1__.RAST.CDS.4772

6. Valine Transaminase, EC 2.6.1.42, 2.6.1.6
   2-Oxoglutarate + L-valine <-> 3-methyl-2-oxobutanoate + L-glutamate  (cytosol)
   Genes: Escherichia_coli_Mt1B1__.RAST.CDS.679

7. Valine-pyruvate aminotransferase, reversible, EC 2.6.1.66
   Pyruvate + L-valine <-> 3-methyl-2-oxobutanoate + L-alanine  (cytosol)
   Genes: Escherichia_coli_Mt1B1__.RAST.CDS.868

8. Isoleucine Transaminase, EC 2.6.1.42
   2-Oxoglutarate + L-isoleucine <-> 3-methyl-2-oxopentanoate + L-glutamate  (cytosol)
   Genes: Escherichia_coli_Mt1B1__.RAST.CDS.679

9. 2-oxoisovalerate dehydrogenase (acylating; 3-methyl-2-oxopentanoate), EC 1.2.1.25
   3-methyl-2-oxopentanoate + Coenzyme A + Nicotinamide adenine dinucleotide -> 2-methylbutanoyl-CoA(4-) + Carbon dioxide + Nicotinamide adenine dinucleotide - reduced  (cytosol)

10. (S)-2-methylbutanoyl-CoA:oxygen 2,3-oxidoreductase, EC 1.3.8.1
   2 2-methylbutanoyl-CoA(4-) + O2 -> 2 2-methylcrotonoyl-CoA(4-) + 2 Water  (cytosol)
   Genes: Escherichia_coli_Mt1B1__.RAST.CDS.4605

11. Leucine Transaminase, EC 2.6.1.42, 2.6.1.6, 2.6.1.67
   2-Oxoglutarate + L-leucine <-> 4-methyl-2-oxopentanoate + L-glutamate  (cytosol)
   Genes: Escherichia_coli_Mt1B1__.RAST.CDS.679

12. 2-oxoisovalerate dehydrogenase (acylating; 4-methyl-2-oxopentaoate), EC 1.2.1.25
   4-methyl-2-oxopentanoate + Coenzyme A + Nicotinamide adenine dinucleotide <-> Carbon dioxide + Isovaleryl-CoA + Nicotinamide adenine dinucleotide - reduced  (cytosol)

13. Dihydroxy-acid dehydratase (2,3-dihydroxy-3-methylpentanoate), EC 4.2.1.9
   (R)-2,3-Dihydroxy-3-methylpentanoate -> 3-methyl-2-oxopentanoate + Water  (cytosol)
   Genes: Escherichia_coli_Mt1B1__.RAST.CDS.678

14. 3 hydroxyisobutyrate dehydrogenase, EC 1.1.1.31
   3-hydroxy-2-methylpropanoate + Nicotinamide adenine dinucleotide -> 2-methyl-3-oxopropanoate + proton + Nicotinamide adenine dinucleotide - reduced  (cytosol)
   Genes: Escherichia_coli_Mt1B1__.RAST.CDS.583 or Escherichia_coli_Mt1B1__.RAST.CDS.2319

15. 3-isopropylmalate dehydrogenase (EC 1.1.1.85)
   3-Carboxy-2-hydroxy-4-methylpentanoate + Nicotinamide adenine dinucleotide <-> 3-Carboxy-4-methyl-2-oxopentanoate + proton + Nicotinamide adenine dinucleotide - reduced  (cytosol)
   Genes: Escherichia_coli_Mt1B1__.RAST.CDS.4773

16. 2-Oxo-4-methyl-3-carboxypentanoate decarboxylation, EC 1.1.1.85
   3-Carboxy-4-methyl-2-oxopentanoate + proton -> 4-methyl-2-oxopentanoate + Carbon dioxide  (cytosol)

17. 3-isopropylmalate dehydratase, EC 4.2.1.33
   3-Carboxy-2-hydroxy-4-methylpentanoate <-> 2-Isopropylmaleate + Water  (cytosol)
   Genes: Escherichia_coli_Mt1B1__.RAST.CDS.4775 or Escherichia_coli_Mt1B1__.RAST.CDS.4774 or (Escherichia_coli_Mt1B1__.RAST.CDS.4775 and Escherichia_coli_Mt1B1__.RAST.CDS.4774)

18. 2-isopropylmalate hydratase, EC 4.2.1.33
   2-Isopropylmaleate + Water <-> 3-Carboxy-3-hydroxy-4-methylpentanoate  (cytosol)
   Genes: Escherichia_coli_Mt1B1__.RAST.CDS.4775 or Escherichia_coli_Mt1B1__.RAST.CDS.4774 or (Escherichia_coli_Mt1B1__.RAST.CDS.4775 and Escherichia_coli_Mt1B1__.RAST.CDS.4774)

19. ketol-acid reductoisomerase (2,3-dihydroxy-3-methylbutanoate), EC 1.1.1.86
   (R)-2,3-Dihydroxy-3-methylbutanoate + Nicotinamide adenine dinucleotide phosphate <-> (S)-2-Acetolactate + proton + Nicotinamide adenine dinucleotide phosphate - reduced  (cytosol)
   Genes: Escherichia_coli_Mt1B1__.RAST.CDS.675

20. 2-Acetolactate pyruvate-lyase (carboxylating), EC 2.2.1.6
   (S)-2-Acetolactate + Thiamine diphosphate <-> Hydroxy ethyl Thiamin diphosphate + Pyruvate  (cytosol)
   Genes: (Escherichia_coli_Mt1B1__.RAST.CDS.680 or Escherichia_coli_Mt1B1__.RAST.CDS.4768 or Escherichia_coli_Mt1B1__.RAST.CDS.1559 or Escherichia_coli_Mt1B1__.RAST.CDS.764) and (Escherichia_coli_Mt1B1__.RAST.CDS.4769 or Escherichia_coli_Mt1B1__.RAST.CDS.763 or Escherichia_coli_Mt1B1__.RAST.CDS.681)

21. (S)-2-Aceto-2-hydroxybutanoate pyruvate-lyase (carboxylating), EC 2.2.1.6
   2-Oxobutanoate + Hydroxy ethyl Thiamin diphosphate <-> (S)-2-Aceto-2-hydroxybutanoate + Thiamine diphosphate  (cytosol)
   Genes: (Escherichia_coli_Mt1B1__.RAST.CDS.4768 or Escherichia_coli_Mt1B1__.RAST.CDS.680 or Escherichia_coli_Mt1B1__.RAST.CDS.1559 or Escherichia_coli_Mt1B1__.RAST.CDS.764) and (Escherichia_coli_Mt1B1__.RAST.CDS.4769 or Escherichia_coli_Mt1B1__.RAST.CDS.763 or Escherichia_coli_Mt1B1__.RAST.CDS.681)

22. pyruvatethiamin diphosphate acetaldehydetransferase, EC 2.2.1.6
   proton + Pyruvate + Thiamine diphosphate -> Carbon dioxide + Hydroxy ethyl Thiamin diphosphate  (cytosol)
   Genes: ((Escherichia_coli_Mt1B1__.RAST.CDS.764 or Escherichia_coli_Mt1B1__.RAST.CDS.1559 or Escherichia_coli_Mt1B1__.RAST.CDS.4768 or Escherichia_coli_Mt1B1__.RAST.CDS.680) and (Escherichia_coli_Mt1B1__.RAST.CDS.763 or Escherichia_coli_Mt1B1__.RAST.CDS.681 or Escherichia_coli_Mt1B1__.RAST.CDS.4769)) or Escherichia_coli_Mt1B1__.RAST.CDS.4731

23. Lipoamide synthase, EC 1.2.4.1
   S-Acetyldihydrolipoamide + Thiamine diphosphate -> Hydroxy ethyl Thiamin diphosphate + lipoamide  (cytosol)
   Genes: Escherichia_coli_Mt1B1__.RAST.CDS.4731

24. (S)-2-Acetolactate isomerase, EC 5.4.99.3, 1.1.1.86
   (S)-2-Acetolactate <-> 2-Oxo-3-hydroxyisovalerate  (cytosol)
   Genes: Escherichia_coli_Mt1B1__.RAST.CDS.675

25. ketol-acid reductoisomerase (2,3-dihydroxy-3-methylbutanoate), EC 1.1.1.86
   (R)-2,3-Dihydroxy-3-methylbutanoate + Nicotinamide adenine dinucleotide phosphate <-> 2-Oxo-3-hydroxyisovalerate + proton + Nicotinamide adenine dinucleotide phosphate - reduced  (cytosol)
   Genes: Escherichia_coli_Mt1B1__.RAST.CDS.675

26. 2-Methylacetyl-CoA thiolase, EC 2.3.1.16
   2-methylacetoacetyl-CoA(4-) + Coenzyme A -> Acetyl-CoA + Propanoyl-CoA  (cytosol)
   Genes: Escherichia_coli_Mt1B1__.RAST.CDS.2318 or Escherichia_coli_Mt1B1__.RAST.CDS.2438 or Escherichia_coli_Mt1B1__.RAST.CDS.584

27. methylmalonate-semialdehyde dehydrogenase (propanol), EC 1.2.1.27
   Coenzyme A + Nicotinamide adenine dinucleotide + Propanal -> proton + Nicotinamide adenine dinucleotide - reduced + Propanoyl-CoA  (cytosol)
   Genes: Escherichia_coli_Mt1B1__.RAST.CDS.2663

Genes: Escherichia_coli_Mt1B1__.RAST.CDS.675, Escherichia_coli_Mt1B1__.RAST.CDS.4772, Escherichia_coli_Mt1B1__.RAST.CDS.4768, Escherichia_coli_Mt1B1__.RAST.CDS.680, Escherichia_coli_Mt1B1__.RAST.CDS.1559, Escherichia_coli_Mt1B1__.RAST.CDS.764, Escherichia_coli_Mt1B1__.RAST.CDS.4769, Escherichia_coli_Mt1B1__.RAST.CDS.763, Escherichia_coli_Mt1B1__.RAST.CDS.681, Escherichia_coli_Mt1B1__.RAST.CDS.4731, Escherichia_coli_Mt1B1__.RAST.CDS.4605, Escherichia_coli_Mt1B1__.RAST.CDS.678, Escherichia_coli_Mt1B1__.RAST.CDS.583, Escherichia_coli_Mt1B1__.RAST.CDS.2319, Escherichia_coli_Mt1B1__.RAST.CDS.679, Escherichia_coli_Mt1B1__.RAST.CDS.4773, Escherichia_coli_Mt1B1__.RAST.CDS.4775, Escherichia_coli_Mt1B1__.RAST.CDS.4774, Escherichia_coli_Mt1B1__.RAST.CDS.2318, Escherichia_coli_Mt1B1__.RAST.CDS.2438, Escherichia_coli_Mt1B1__.RAST.CDS.584, Escherichia_coli_Mt1B1__.RAST.CDS.2663, Escherichia_coli_Mt1B1__.RAST.CDS.868

Subsystem: Valine, leucine, and isoleucine metabolism